Organism: Populus trichocarpa
Source: PlantGSEA

Genes (3):
Potri.016G078300, Potri.001G307200, Potri.009G095800

Gene list: KEGG_CINNAMYL-ALCOHOL_DEHYDROGENASE
cinnamyl-alcohol dehydrogenase
